AMP biosynthesis via salvage pathway in Allosaccharopolyspora coralli

Class: Purine metabolism. Proteins placed by automatic annotation (unreviewed entries).

Sub-pathway: AMP from ADP
Step 1 of 1: adenylate kinase (EC 2.7.4.3). Genes: adk (GIY23_20125, A0A5Q3QJ76)
  AMP + ATP = 2 ADP [RHEA:12973]

Sub-pathway: AMP from adenine
Step 1 of 1: adenine phosphoribosyltransferase (EC 2.4.2.7). Genes: apt (GIY23_08995, A0A5Q3QDQ6)
  AMP + diphosphate = 5-phospho-alpha-D-ribose 1-diphosphate + adenine [RHEA:16609]
